Organism: Brassica oleracea var. oleracea. Proteins placed by automatic annotation (unreviewed entries).

Sub-pathway: D-glucuronate from myo-inositol
Step 1 of 1: inositol oxygenase (EC 1.13.99.1). Genes: Bo2g034050 (A0A0D3ALN5), Bo5g019730 (A0A0D3CA59), Bo7g005440 (A0A0D3D2I8), Bo7g110790 (A0A0D3DG80), Bo8g066090 (A0A0D3DPP5), Bo9g027930 (A0A0D3E3J7)
  myo-inositol + O2 = D-glucuronate + H2O + H(+) [RHEA:23696]

Pathway: myo-inositol degradation into D-glucuronate (polyol metabolism) in Brassica oleracea var. oleracea.
